Chorismate biosynthesis in Tilletia indica

Class: Metabolic intermediate biosynthesis. Proteins placed by automatic annotation (unreviewed entries).

Sub-pathway: chorismate from D-erythrose 4-phosphate and phosphoenolpyruvate
Step 6 of 7: 3-phosphoshikimate 1-carboxyvinyltransferase (EC 2.5.1.19); 3-dehydroquinate synthase (EC 4.2.3.4); 3-dehydroquinate dehydratase (EC 4.2.1.10); shikimate dehydrogenase (NADP(+)) (EC 1.1.1.25); shikimate kinase (EC 2.7.1.71). Genes: A4X13_0g3704 (A0A177TCH0)
  3-phosphoshikimate + phosphoenolpyruvate = 5-O-(1-carboxyvinyl)-3-phosphoshikimate + phosphate [RHEA:21256]
  7-phospho-2-dehydro-3-deoxy-D-arabino-heptonate = 3-dehydroquinate + phosphate [RHEA:21968]
  3-dehydroquinate = 3-dehydroshikimate + H2O [RHEA:21096]
  shikimate + NADP(+) = 3-dehydroshikimate + NADPH + H(+) [RHEA:17737]
  shikimate + ATP = 3-phosphoshikimate + ADP + H(+) [RHEA:13121]
Step 7 of 7: chorismate synthase (EC 4.2.3.5). Genes: A4X13_0g5705 (A0A177TPH1)
  5-O-(1-carboxyvinyl)-3-phosphoshikimate = chorismate + phosphate [RHEA:21020]
